A pathway in Canis familiaris.

Steps of the pathway:
- CRH -> CRHBP
- LINC02210-CRHR1 {S301, S412, S386} -> PTK2 {P} (dashed line)
- LINC02210-CRHR1 {S301, S412, S386} -> GNA11 + GNAO1 + GNAS
- LINC02210-CRHR1 {S301, S412, S386} -> NFKBIA {PC} + GNAQ (dashed line)
- LINC02210-CRHR1 {S301, S412, S386} -> PI3K (dashed line)
- LINC02210-CRHR1 {S301, S412, S386} -> CASP9 {PC} [mitochondria] + GNAZ + ERN1 {P} [endoplasmic reticulum] (dashed line)
- GNA11 -> (LINC02210-CRHR1 {S537}, PLCG2 {P}, PLCG1 {P}) (dashed line)
- NFKBIA {PC} -> Degradation and dissociation of NFKBs (dashed line)
- NFKBIA {PC} -> RELA (dashed line)
- NFKBIA {PC} -> NFKB1 (dashed line)
- RELA -> RELA (dashed line)
- RELA -> NFKB1
- NFKB1 -> NFKB1 (dashed line)
- NFKB1 -> NFKB1
- PI3K -> AKT1 {S473} (dashed line)
- AKT1 {S473} -> GSK3B {S9} (dashed line)
- AKT1 {S473} drives transcription or translation of BCL2 (dashed line)
- GSK3B {S9} -> CTNNB1 (dashed line)
- CTNNB1 -> CTNNB1 (dashed line)
- CTNNB1 -> TCF4
- TCF4 -> Neuronal survival (dashed line)
- BCL2 -> Cell survival (dashed line)
- CASP9 {PC} [mitochondria] -> CASP3 {PC} (dashed line)
- CASP3 {PC} -> PARP1 {PC}
- CRHR2 -> PRKAA2 {T172} (dashed line)
- CRHR2 -> PI3K (dashed line)
- PRKAA2 {T172} -> ACACA {S80} (dashed line)
- ACACA {S80} -> Fatty acid oxidation (dashed line)
- (CRHR2, CRH, LINC02210-CRHR1 {S301, S412, S386}) -> (CRHR2, CRH, LINC02210-CRHR1 {T399}) (dashed line)
- CRHR2 -> CRH [vesicle] (dashed line)
- LINC02210-CRHR1 {T399} -> GRK6
- LINC02210-CRHR1 {T399} -> CRH [vesicle] (dashed line)
- ECE1 -> ECE1 [vesicle] (dashed line)
- ECE1 [vesicle] -> Recycling of receptors (dashed line)
- GNAS -> NOS3 (dashed line)
- cAMP -> RAPGEF3 (dashed line)
- cAMP -> PRKA (dashed line)
- RAPGEF3 -> RAP1B (dashed line)
- RAP1B -> BRAF (dashed line)
- BRAF -> MAP2K1 (dashed line)
- MAP2K1 -> (MAPK3 {T202, T204}, MAPK1 {Y187, Y185}) (dashed line)
- (MAPK3 {T202, T204}, MAPK1 {Y187, Y185}) is linked to SP1 + ELK1 + PRKA (this step -> CXCL8 (transcription/translation); this step -> NR4A2 (transcription/translation))
- (MAPK3 {T202, T204}, MAPK1 {Y187, Y185}) <-> PI3K (dashed line)
- PRKA -> RAP1B (dashed line)
- PRKA -> Calcium + GSK3B {S9} (dashed line)
- PRKA -> MAPK14 {Y182, T180} (dashed line)
- PRKA -> PRKA (dashed line)
- cGMP -> Placental vessel vasodilation (dashed line)
- Calcium -> CAMK2A (dashed line)
- Calcium -> (PRKCQ {P}, PRKCI {P}, PRKCB {P}, PRKCA {P}) (dashed line)
- Calcium drives transcription or translation of FOS (dashed line)
- (PRKCQ {P}, PRKCI {P}, PRKCB {P}, PRKCA {P}) -> (JUNB, JUND, FOSL1, JUP, FOSL2, FOS, FOSB) (dashed line)
- MAPK14 {Y182, T180} drives transcription or translation of TLR4 + VEGF release in mast cells FASL release in PC12 cells (dashed line)
- TLR4 -> Pro-inflammatory cytokine production (dashed line)
- PRKA -> CREB1 {S133} (dashed line)
- CREB1 {S133} drives transcription or translation of FOS (this step -> POMC (transcription/translation); this step -> GJA1 (transcription/translation))
- NOS3 -> NO (dashed line)
- GNAQ -> (LINC02210-CRHR1 {S537}, PLCG2 {P}, PLCG1 {P}) (dashed line)
- (GNB5, GNB3, GNB2, GNB1, G-gamma) -| CACNA1H
- (GNB5, GNB3, GNB2, GNB1, G-gamma) -> GRK3
- GRK3 -> LINC02210-CRHR1 {T399}
- PM <-> CY
- PM <-> EN
- CY <-> PM
- GRK3 -> GRK3 (dashed line)
- (ARRB1, ARRB2) -> (ARRB1, ARRB2) (dashed line)
- (ARRB1, ARRB2) -> CRHR2
- (ARRB1, ARRB2) -> LINC02210-CRHR1 {T399}
- PIP2 -> IP3 + DAG (promoted by (LINC02210-CRHR1 {S537}, PLCG2 {P}, PLCG1 {P}))
- IP3 -> Calcium (dashed line)
- DAG -| PRKCD {P} (dashed line)
- DAG -> (PRKCQ {P}, PRKCI {P}, PRKCB {P}, PRKCA {P}) (dashed line)
- CY <-> NU
- CASP12 {PC} -> CASP3 {PC}
- ERN1 {P} [endoplasmic reticulum] -> MAP3K5 {P} [endoplasmic reticulum] (dashed line)
- MAP3K5 {P} [endoplasmic reticulum] -> MAPK8 {T183, Y185} (dashed line)
- NR4A1 -> NR4A1 (dashed line)
- SP1 -> SP1 (dashed line)
- SP1 drives transcription or translation of GRK3 (dashed line)
- TFAP2A -> TFAP2A (dashed line)
- TFAP2A drives transcription or translation of GRK3 (dashed line)
- MAPK9 {T183, Y185} -> Apoptosis in: - Microglial cells - Hippocampal neurons - Prostate cancer cells (promoted by PARP1 {PC}; dashed line)
- NCOA2 -> NR4A1
- FOS drives transcription or translation of GJA1
- GJA1 -> Increased gap junctions Neuroprotection (dashed line)
- TBX19 -> NR4A1
- (NCOA2, TRIM28, NR4A1, NR4A2, TBX19) drives transcription or translation of POMC
- POMC -> ACTH production (dashed line)
- AP-1 complex drives transcription or translation of KRT1 (dashed line)
- AP-1 complex drives transcription or translation of IVL (dashed line)
- HSP90AA1 -> Inhibits cell proliferation (dashed line)
- HSD3B2 -> Inhibits progesterone synthesis in placental trophoblasts (dashed line)
- CXCL8 -> Proinflammatory effect in leukocytes (dashed line)

Also drawn, without a connecting line: ARRB2; ARRB1; PRKCD {P}; RAF1; PRKCA {P}; MAPK1 {Y187, Y185}; PRKCB {P}; MAPK3 {T202, T204}; PRKCI {P}; PRKCQ {P}; NR4A2

Gene products (91): PRKCQ, JUNB, JUND, PRKAA2, FOSL1, TLR4, SP1, NCOA2, CRHBP, NR4A1, JUP, CRH, IL18, ACACA, FOSL2, RHOA, CACNA1H, PTK2, FOS, CXCL8, FOSB, NOS3, TRIM28, PRKCI, PRKCD, HSD3B2, TCF4, TFAP2A, CTNNB1, MAPK3, IL2, KRT1, MAPK9, NR4A2, CRHR2, MAPK1, CYP11A1, HSP90AA1, IVL, CRHR1, RAPGEF3, KRT15, TGFB1, RAF1, RELA, PRKCB, PRKCA, GNAQ, CREB1, GNB5, GNB3, GNB2, GNB1, GRK3, GNA11, GNAO1, GNAS, GNAI2, GNAI1, MAP2K1, BRAF, RAP1B, PLCG2, PLCG1, GSK3B, PARP1, CASP9, CASP3, CASP12, MAPK8, MAP3K5, ERN1, CYP21A2, CYP17A1, STAR, CYP11B1, CAMK2A, GRK6, ECE1, NFKBIA, GJA1, ARRB1, ARRB2, BCL2, AKT1, POMC, GNAZ, ELK1, TBX19, NFKB1, MAPK14

Small molecules: cAMP, DAG, IP3, PIP2, Calcium

This is the pathway: Corticotropin-releasing hormone signaling
Canis familiaris pathway, WikiPathways WP2355
This pathway was inferred from Homo sapiens pathway WP2355.gpml (WP2355_r141126) with a 93.0% conversion rate.
Classified as: anorexia nervosa; Parkinson's disease; Alzheimer's disease; major depressive disorder; corticotropin-releasing hormone signaling pathway

Corticotropin-releasing hormone (CRH) is a neuropeptide secreted abundantly in the paraventricular nucleus of the hypothalamus, amygdala, cerebral cortex and cerebellum in the central nervous system. It is also expressed in adrenal gland, placenta, testis, spleen, gut, thymus and skin. CRH is the principal mediator of endocrine stress response. CRH also plays a significant role in inflammatory responses, hemodynamic actions, stromal cell decidualization during estrus cycle, implantation of blastocyst, maintenance of pregnancy, onset of labor  and neuroprotection. Excess secretion of CRH during severe depression and its association with increased levels of cortisol have been observed. CRH has also been reported to be involved in anxiety disorders, anorexia nervosa. Decrease in cortical CRH content has been observed in Alzheimer's disease  and Parkinson's disease.

The actions of CRH are mediated through class II/secretin-like family type of G-protein coupled receptor (GPCR) called the CRH receptors (CRHR). CRH is a high affinity ligand of CRHR1 and also binds to CRHR2 but with lower affinity. CRH receptors do not have any intrinsic kinase activity and transduce the signal via the heterotrimeric G-proteins. The CRH receptors are rapidly desensitized by G-protein-coupled receptor kinase (GRK) and β-arrestin mechanisms in the presence of high concentrations of CRH. Binding of CRH to CRH receptor induces a conformational change in the receptor by activating it. This further activates Gα-subunit and its subsequent dissociation from the Gβγ dimer. CRH receptors on interaction with Gα-subunit of different G-proteins such as Gαs, Gαi/o, Gαq/11 activate numerous downstream signaling cascades and result in the induction of various cellular responses. The pathways that are activated upon CRH stimulation are: Adenylate cyclase/cAMP/PKA, PLC/PKC, ERK/MAPK, PI3K-AKT and NF-kappa B. 

CRH binding to CRHR1 couples G-stimulatory (Gs) protein which in turn activates cAMP-dependent protein kinase (PKA). Activation of PKA leads to the phosphorylation of transcription factors like cAMP response element binding protein (CREB), which in turn increases the expression of pro-opiomelanocortin (POMC) gene and the release of POMC-derived peptides, adrenocorticotropic hormone (ACTH) and β-endorphin. ACTH, in turn, stimulates the secretion of glucocorticoids from adrenal glands and thereby mediates changes associated with stress response. CREB also regulates genes containing the Ca2+/cAMP response element such as FOS. The activation of cAMP by CRH induces the mRNA expression and transcription of orphan nuclear receptors NR4A1 and NR4A2, which in turn transcriptionally activates the expression of POMC. Activation of cAMP/PKA can also induce the expression of enzymes involved in dehydroepiandrosterone sulfate and cortisol production. The biological functions of CRH are also mediated by MAPK family, in particular MAPK1/3 and MAPK14. MAPK1/3 mediates activation of transcription factors NR4A1 and NR4A2 and induction of POMC in corticotrophs. MAPK14 is involved in CRH-induced inhibition of IL-18 expression in human keratinocytes. The CRHR1/PKA/ERK signaling activate the transcription factors - ELK1, SP1 and TFAP2A. SP1 and TFAP2A up-regulates the expression of ADRBK2, which causes the desensitization of CRHR1 receptors.

The PLC/PKC pathway is activated by coupling of the CRH receptors to the Gαq/11 proteins. This cascade stimulates the formation of IP3 and contributes to the mobilization of intracellular calcium. Calcium is involved in the transcription regulation of FOS as well as NR4A1 and NR4A2 through CAMK2A. PLC/PKC is involved in the activation of AP-1 complex and subsequent transcriptional regulation of genes involved in keratinocyte differentiation and proliferation – KRT1, KRT14 and IVL. This cascade also inhibits the expression of CYP11A1 and HSD3B1, the genes involved in progesterone synthesis in placental trophoblasts. 
Another important signaling pathway activated upon CRH stimulation is the nitric oxide (NO)/cGMP, involved in the control of vascular tone. In human keratinocytes, upon CRH stimulation, NFKBIA degradation is diminished and the activity of NFKB is inhibited resulting in the down-regulation of NFKB-dependent genes IL2 and HSP90AA1 and inhibition of cell proliferation. The gene involved in cell survival, BCL2 is transcriptionally regulated via the PI3K/AKT. 
Please access this pathway at NetSlim database.

Proteins on this pathway have targeted assays available via the CPTAC Assay Portal

NetPath - Corticotropin-releasing hormone.  NetPath (http://www.netpath.org) is a collaborative project between PandeyLab at Johns Hopkins University (http://pandeylab.igm.jhmi.edu) and the Institute of Bioinformatics (http://www.ibioinformatics.org).  If you use this pathway, you must cite the NetPath website until the pathway is published.

Diagram labels: Regulation of CRH; Legend; Desensitization; pathway; Protein; mRNA; Enzyme complex; Protein-protein interaction; Leads to through unknown mechanism; Positive regulation of gene expression; Negative regulation of gene expression; Auto catalysis; Acetylation; Deacetylation; Phosphorylation; Dephosphorylation; Clathrin and arrestin mediated endocytosis; Sumoylation; Label; Desumoylation; Ubiquitination; Deubiquitination; Methylation; Demethylation; Palmitoylation; Proteolytic cleavage; Activation; Inhibition; Activated in keratinocytes thymocytes; Transport; Induced catalysis; Translocation; Cytoplasm; Extracellular; Endosome; Endoplasmic reticulum; Inhibited in melanocytes pituitary corticotrophs pituitary tumor cells; Golgi apparatus; Mitochondrion; Nucleus; Plasma membrane; ACTH production